Organism: Triticum turgidum
Source: MapMan bin assignment (PLAZA 5.0)

Genes assigned to this bin (1):
- TRITD1Av1G129510

MapMan bin: RNA biosynthesis > RNA polymerase II-dependent transcription > transcription co-activation > MEDIATOR complex > regulatory kinase module > component CDK8
Identifier: 15.3.4.4.4.3
Parent bin: RNA biosynthesis > RNA polymerase II-dependent transcription > transcription co-activation > MEDIATOR complex > regulatory kinase module
